Organism: Carpinus fangiana
Source: MapMan bin assignment (PLAZA 5.0)

Genes assigned to this bin (1):
- Cfa024881

MapMan bin: Protein translocation > nucleus > nucleocytoplasmic transport > nuclear pore complex (NPC) > inner ring > scaffold nucleoporin (NUP155)
Identifier: 23.5.1.1.2.3
Parent bin: Protein translocation > nucleus > nucleocytoplasmic transport > nuclear pore complex (NPC) > inner ring
